Organism: Sedimentibacter zth1, genome GCF_017352195.1 (Tissierellia); 1 of 9 orthologous groups of one pathway present.

- UbiG, 2-polyprenyl-6-hydroxyphenol methylase (COG2227; EC 2.1.1.222): JYG23_RS00190 (WP_207236459.1, 248 aa), JYG23_RS01185 (WP_207236639.1, 262 aa), JYG23_RS03505 (WP_207237117.1, 265 aa), JYG23_RS03695 (WP_207237169.1, 208 aa), JYG23_RS04690 (WP_207237390.1, 270 aa), JYG23_RS07960 (WP_207235086.1, 266 aa), JYG23_RS08030 (WP_207235100.1, 222 aa)
  a 3-(all-trans-polyprenyl)benzene-1,2-diol + S-adenosyl-L-methionine = a 2-methoxy-6-(all-trans-polyprenyl)phenol + S-adenosyl-L-homocysteine + H(+)
Not found in this genome: UbiC (COG3161), UbiA (COG0382), UbiD (COG0043), UbiX (COG0163), UbiH (COG0654), AarF (COG0661), COQ7 (COG2941), COQ4 (COG5031)

Pathway or system: Ubiquinone biosynthesis.
